A KEGG organism pathway
Organism: Agrobacterium radiobacter (Prokaryotes > Bacteria > Alphaproteobacteria > Agrobacterium)
Projected from a reference pathway through KEGG orthologs, so not all of it need apply to this organism.
Only part of this genome's gene assignments is listed here.

## Reaction sequence 1
1) beta-D-Glucose 6-phosphate => D-Glucono-1,5-lactone 6-phosphate. beta-D-Glucose 6-phosphate + NADP+ <=> D-Glucono-1,5-lactone 6-phosphate + NADPH + H+ (R02736, EC 1.1.1.363, 1.1.1.49). Catalysed by glucose-6-phosphate 1-dehydrogenase: zwf (ACN9MK_01185). Alternatively: beta-D-Glucose 6-phosphate + NAD+ <=> D-Glucono-1,5-lactone 6-phosphate + NADH + H+ (R10907, EC 1.1.1.363). Catalysed by glucose-6-phosphate 1-dehydrogenase: zwf.
2) D-Glucono-1,5-lactone 6-phosphate => 6-Phospho-D-gluconate. D-Glucono-1,5-lactone 6-phosphate + H2O <=> 6-Phospho-D-gluconate (R02035, EC 3.1.1.31). Catalysed by 6-phosphogluconolactonase: pgl (ACN9MK_01180).
3) 6-Phospho-D-gluconate => D-Ribulose 5-phosphate. 6-Phospho-D-gluconate + NADP+ <=> D-Ribulose 5-phosphate + CO2 + NADPH + H+ (R01528, EC 1.1.1.44). Catalysed by 6-phosphogluconate dehydrogenase: gndA (ACN9MK_06075). Alternatively: 6-Phospho-D-gluconate + NAD+ <=> D-Ribulose 5-phosphate + CO2 + NADH + H+ (R10221, EC 1.1.1.343). Catalysed by 6-phosphogluconate dehydrogenase: gndA.

## Reaction sequence 2 (genes listed for only part of it)
1) D-Fructose 6-phosphate + D-Glyceraldehyde 3-phosphate <=> D-Erythrose 4-phosphate + D-Xylulose 5-phosphate (R01067, EC 2.2.1.1). Catalysed by transketolase: ACN9MK_25890.
2) D-Erythrose 4-phosphate + D-Fructose 6-phosphate <=> Sedoheptulose 7-phosphate + D-Glyceraldehyde 3-phosphate. Sedoheptulose 7-phosphate + D-Glyceraldehyde 3-phosphate <=> D-Erythrose 4-phosphate + D-Fructose 6-phosphate (R08575, EC 2.2.1.2). Catalysed by transaldolase: tal (ACN9MK_15650).
3) Sedoheptulose 7-phosphate + D-Glyceraldehyde 3-phosphate <=> D-Ribose 5-phosphate + D-Xylulose 5-phosphate (R01641, EC 2.2.1.1). Catalysed by transketolase: ACN9MK_25890.
4) D-Xylulose 5-phosphate <=> D-Ribulose 5-phosphate. Reaction R01529.
5) D-Ribulose 5-phosphate <=> D-Ribose 5-phosphate. D-Ribose 5-phosphate <=> D-Ribulose 5-phosphate (R01056, EC 5.3.1.6). Catalysed by ribose 5-phosphate isomerase A: rpiA (ACN9MK_06450).

## Reaction sequence 3
1) beta-D-Glucose 6-phosphate => D-Glucono-1,5-lactone 6-phosphate. Reaction R02736 (zwf), as in step 1 of reaction sequence 1.
2) D-Glucono-1,5-lactone 6-phosphate => 6-Phospho-D-gluconate. Reaction R02035 (pgl), as in step 2 of reaction sequence 1.
3) 6-Phospho-D-gluconate => 2-Dehydro-3-deoxy-6-phospho-D-gluconate. 6-Phospho-D-gluconate <=> 2-Dehydro-3-deoxy-6-phospho-D-gluconate + H2O (R02036, EC 4.2.1.12). Catalysed by phosphogluconate dehydratase: edd (ACN9MK_01175).
4) 2-Dehydro-3-deoxy-6-phospho-D-gluconate <=> D-Glyceraldehyde 3-phosphate + Pyruvate (R05605, EC 4.1.2.14). Catalysed by 2-dehydro-3-deoxyphosphogluconate aldolase / (4S)-4-hydroxy-2-oxoglutarate aldolase: ACN9MK_15500.

## Reaction sequence 4 (genes listed for only part of it)
1) beta-D-Glucose 6-phosphate => D-Glucono-1,5-lactone 6-phosphate. Reaction R02736 (zwf), as in step 1 of reaction sequence 1. Alternatively: Reaction R10907 (zwf), as in step 1 of reaction sequence 1.
2) D-Glucono-1,5-lactone 6-phosphate => 6-Phospho-D-gluconate. Reaction R02035 (pgl), as in step 2 of reaction sequence 1.
3) 6-Phospho-D-gluconate => D-Ribulose 5-phosphate. Reaction R01528 (gndA), as in step 3 of reaction sequence 1. Alternatively: Reaction R10221 (gndA), as in step 3 of reaction sequence 1.
4) D-Ribulose 5-phosphate <=> D-Xylulose 5-phosphate. Reaction R01529.
5) From the product of step 3: D-Ribulose 5-phosphate <=> D-Ribose 5-phosphate. Reaction R01056 (rpiA), as in step 5 of reaction sequence 2.
6) D-Ribose 5-phosphate + D-Xylulose 5-phosphate <=> Sedoheptulose 7-phosphate + D-Glyceraldehyde 3-phosphate. Reaction R01641 (ACN9MK_25890), as in step 3 of reaction sequence 2.
7) Sedoheptulose 7-phosphate + D-Glyceraldehyde 3-phosphate <=> D-Erythrose 4-phosphate + D-Fructose 6-phosphate. Reaction R08575 (tal), as in step 2 of reaction sequence 2.
8) D-Erythrose 4-phosphate + D-Xylulose 5-phosphate <=> D-Fructose 6-phosphate + D-Glyceraldehyde 3-phosphate. Reaction R01067 (ACN9MK_25890), as in step 1 of reaction sequence 2.
9) D-Fructose 6-phosphate <=> alpha-D-Glucose 6-phosphate. alpha-D-Glucose 6-phosphate <=> D-Fructose 6-phosphate (R13199, EC 5.3.1.9). Catalysed by glucose-6-phosphate isomerase: pgi (ACN9MK_00400).
10) alpha-D-Glucose 6-phosphate <=> beta-D-Glucose 6-phosphate (R02739, EC 5.3.1.9). Catalysed by glucose-6-phosphate isomerase: pgi.

## Further reactions
- alpha-D-Glucose 6-phosphate <=> beta-D-Fructose 6-phosphate (R02740, EC 5.3.1.9). Catalysed by glucose-6-phosphate isomerase: pgi.
- 2-Deoxy-D-ribose 5-phosphate <=> D-Glyceraldehyde 3-phosphate. 2-Deoxy-D-ribose 5-phosphate <=> D-Glyceraldehyde 3-phosphate + Acetaldehyde (R01066, EC 4.1.2.4). Catalysed by deoxyribose-phosphate aldolase: deoC (ACN9MK_13220).
- D-Ribose 1,5-bisphosphate => 5-Phospho-alpha-D-ribose 1-diphosphate. D-Ribose 1,5-bisphosphate + ATP <=> 5-Phospho-alpha-D-ribose 1-diphosphate + ADP (R06836, EC 2.7.4.23). Catalysed by ribose 1,5-bisphosphokinase: phnN (ACN9MK_13385).

Name of this pathway: Pentose phosphate pathway - Agrobacterium radiobacter
KEGG pathway arai00030
Class: Metabolism > Carbohydrate metabolism

## Modules complete in this genome
- Pentose phosphate pathway, oxidative phase, glucose-6P => ribulose-5P (M00006)
- Pentose phosphate pathway, non-oxidative phase, fructose-6P => ribose-5P (M00007)
- Entner-Doudoroff pathway, glucose-6P => glyceraldehyde-3P + pyruvate (M00008)
